D-ribose degradation in Trichoderma citrinoviride

Class: Carbohydrate metabolism. Proteins placed by automatic annotation (unreviewed entries).

Sub-pathway: D-ribose 5-phosphate from beta-D-ribopyranose
Step 2 of 2: ribokinase (EC 2.7.1.15). Genes: BBK36DRAFT_1165135 (A0A2T4BMW3)
  D-ribose + ATP = D-ribose 5-phosphate + ADP + H(+) [RHEA:13697]
